EMBL GEMs Hydrogenophaga pseudoflava NBRC 102511: Methionine Metabolism
Organism: Hydrogenophaga pseudoflava NBRC 102511
16 reactions and 18 genes.
The model file names no subsystems; reactions are grouped by the subsystem or pathway that their identifiers have in BiGG, VMH, KEGG or MetaCyc, so a group may be only a fragment of its pathway.

reaction | equation | compartment | EC | gene rule | PMID
HSERTA: Homoserine O trans acetylase | Acetyl-CoA + L-Homoserine <-> Coenzyme A + O Acetyl L homoserine | cytosol | 2.3.1.31 | WP_066155356.1 or WP_066155928.1 or WP_066158234.1 or (WP_066160778.1 and WP_066160783.1) | -
AHSERL2: O acetylhomoserine  thiol  lyase | Hydrogen sulfide + O Acetyl L homoserine -> Acetate + H+ + L-Homocysteine | cytosol | 2.5.1.49 | WP_066151868.1 or WP_066155212.1 or WP_066155928.1 | -
AHCi: Adenosylhomocysteinase | S-Adenosyl-L-homocysteine + H2O <-> Adenosine + L-Homocysteine | cytosol | 3.3.1.1 | WP_066155223.1 | -
METS: Methionine synthase | 5-Methyltetrahydrofolate + L-Homocysteine -> H+ + L-Methionine + 5,6,7,8-Tetrahydrofolate | cytosol | 2.1.1.13 | WP_066150315.1 or WP_084397096.1 | -
METAT: Methionine adenosyltransferase | ATP + H2O + L-Methionine -> S-Adenosyl-L-methionine + Phosphate + Diphosphate | cytosol | 2.5.1.6 | WP_066152748.1 | -
CYTOM: Cytosine 5 methyltransferase | S-Adenosyl-L-methionine + Cytosine <-> S-Adenosyl-L-homocysteine + H+ + 5-Methylcytosine | cytosol | 2.1.1.37 | - | -
AHCYSNS: S-adenosylhomocysteine nucleosidase | S-Adenosyl-L-homocysteine + H2O -> Adenine + S-Ribosyl-L-homocysteine | cytosol | 3.2.2.9 | WP_066156873.1 | -
METOX1s: Methionine oxidation (spontaneous) | Hydrogen peroxide + L-Methionine -> H2O + L-Methionine Sulfoxide | cytosol | - | none (spontaneous) | -
METSOXR1: L-methionine-S-oxide reductase | L-Methionine Sulfoxide + Reduced thioredoxin -> H2O + L-Methionine + Oxidized thioredoxin | cytosol | 1.8.4.14 | WP_066158088.1 or (WP_066151299.1 and WP_066158088.1) or (WP_066155065.1 and WP_066158088.1) or (WP_066157008.1 and WP_066158088.1) | -
METOX2s: Methionine oxidation 2 (spontaneous) | Hydrogen peroxide + L-Methionine -> H2O + L-methionine-R-sulfoxide | cytosol | - | none (spontaneous) | -
METSOXR2: L-methionine-R-sulfoxide reductase | L-methionine-R-sulfoxide + Reduced thioredoxin -> H2O + L-Methionine + Oxidized thioredoxin | cytosol | 1.8.4.14 | WP_066156456.1 or WP_066158088.1 or (WP_066151299.1 and WP_066156456.1) or (WP_066155065.1 and WP_066156456.1) or (WP_066156456.1 and WP_066157008.1) | -
METS_1: METS | 5-Methyltetrahydrofolate + L-Homocysteine -> L-Methionine + 5,6,7,8-Tetrahydrofolate | cytosol | 2.1.1.13 | WP_066150315.1 or WP_084397096.1 | -
HSST: Homoserine O-succinyltransferase | L-Homoserine + Succinyl-CoA -> Coenzyme A + O-Succinyl-L-homoserine | cytosol | 2.3.1.46 | - | -
SHSL1: O-succinylhomoserine lyase (L-cysteine) | L-Cysteine + O-Succinyl-L-homoserine -> L-Cystathionine + H+ + Succinate | cytosol | 2.5.1.48 | WP_066151868.1 | -
CYSTL: Cystathionine b-lyase | L-Cystathionine + H2O -> L-Homocysteine + Ammonium + Pyruvate | cytosol | 4.4.1.8 | WP_066154172.1 or WP_066155928.1 | -
SHSL2r: O-succinylhomoserine lyase (H2S) | Hydrogen sulfide + O-Succinyl-L-homoserine -> H+ + L-Homocysteine + Succinate | cytosol | 2.5.1.48 | WP_066155928.1 | -

Genes: WP_066155223.1, WP_066156873.1, WP_066151868.1, WP_066155212.1, WP_066155928.1, WP_066154172.1, WP_066155356.1, WP_066158234.1, WP_066160778.1, WP_066160783.1, WP_066152748.1, WP_066150315.1, WP_084397096.1, WP_066158088.1, WP_066151299.1, WP_066155065.1, WP_066157008.1, WP_066156456.1